Purine salvage in Martelella mediterranea DSM 17316 MACL11

Genome GCF_002043005.1 (Alphaproteobacteria); 3 of 5 orthologous groups present.

- XapA, Purine nucleoside phosphorylase (COG0005; EC 2.4.2.1): Mame_RS00290 (WP_018063509.1, 264 aa)
  (1) a purine D-ribonucleoside + phosphate = a purine nucleobase + alpha-D-ribose 1-phosphate. (2) a purine 2'-deoxy-D-ribonucleoside + phosphate = a purine nucleobase + 2-deoxy-alpha-D-ribose 1-phosphate
- Apt, Adenine/guanine phosphoribosyltransferases (COG0503; EC 2.4.2.7): Mame_RS00425 (WP_018063482.1, 225 aa), Mame_RS19745 (WP_018065574.1, 166 aa), Mame_RS20305 (WP_026173816.1, 181 aa)
  AMP + diphosphate = 5-phospho-alpha-D-ribose 1-diphosphate + adenine
- HptA, Hypoxanthine-guanine phosphoribosyltransferase (COG0634; EC 2.4.2.8): Mame_RS11115 (WP_018063862.1, 180 aa)
  IMP + diphosphate = hypoxanthine + 5-phospho-alpha-D-ribose 1-diphosphate
Not found in this genome: DeoD (COG0813), Hpt1 (COG2236)
